A KEGG organism pathway
Organism: Blautia hansenii (Prokaryotes > Bacteria > Clostridia > Blautia)
Genes are placed on KEGG's reference pathway by orthology. The organism may not use every step.

## Genes
* mfd (CGC63_00910): transcription-repair coupling factor [K03723; EC 5.6.2.4]
* CGC63_04145: excinuclease ABC subunit UvrA [K03701]
* CGC63_11890: excinuclease ABC subunit UvrB [K03702]
* CGC63_03340: excinuclease ABC subunit UvrC [K03703]
* pcrA (CGC63_04305): DNA helicase PcrA [K03657; EC 5.6.2.4]
* CGC63_07350: AAA family ATPase [K03657; EC 5.6.2.4]
* CGC63_10755: ATP-dependent helicase [K03657; EC 5.6.2.4]
* CGC63_08335: DNA polymerase I [K02335; EC 2.7.7.7]
* CGC63_01155: NAD-dependent DNA ligase LigA [K01972; EC 6.5.1.2]
* CGC63_09360: NAD-dependent DNA ligase LigA [K01972; EC 6.5.1.2]
* CGC63_11625: NAD-dependent DNA ligase LigA [K01972; EC 6.5.1.2]
* CGC63_05110: ATP-dependent DNA helicase [K10844; EC 5.6.2.3]

This pathway is Nucleotide excision repair - Blautia hansenii.
KEGG pathway bhan03420
Class: Genetic Information Processing > Replication and repair
